One subsystem of phaeogem Hapterophycus canaliculatus MALE, a genome-scale metabolic model of Hapterophycus canaliculatus: 5 reactions and 42 genes.

1. 2-Phospho-D-glycerate hydro-lyase
   2-phospho-D-glycerate ⇌ phosphoenolpyruvate + H2O  (cytosol)
   Genes: (H_canaliculatus_M_contigs1729_1_1 and H_canaliculatus_M_contigs11350_2_1) or (H_canaliculatus_M_contigs47197_1_1) or (H_canaliculatus_M_contigs612_3_2) or (H_canaliculatus_M_contigs60569_1_1) or (H_canaliculatus_M_contigs60569_1_1 and H_canaliculatus_M_contigs47197_1_1 and H_canaliculatus_M_contigs49682_1_1 and H_canaliculatus_M_contigs23825_1_1) or (H_canaliculatus_M_contigs23825_1_1) or (H_canaliculatus_M_contigs49682_1_1) or (H_canaliculatus_M_contigs49682_1_1 and H_canaliculatus_M_contigs23825_1_1) or (H_canaliculatus_M_contigs1729_1_1) or (H_canaliculatus_M_contigs60569_1_1 and H_canaliculatus_M_contigs49682_1_1 and H_canaliculatus_M_contigs23825_1_1)

2. PEP carboxylase
   phosphoenolpyruvate + hydrogencarbonate → phosphate + oxaloacetate  (cytosol)
   Genes: (H_canaliculatus_M_contigs16692_2_1) or (H_canaliculatus_M_contigs23614_2_1) or (H_canaliculatus_M_contigs13825_1_1) or (H_canaliculatus_M_contigs33986_1_1) or (H_canaliculatus_M_contigs42396_1_1) or (H_canaliculatus_M_contigs8115_1_2) or (H_canaliculatus_M_contigs8115_1_2 and H_canaliculatus_M_contigs42396_1_1) or (H_canaliculatus_M_contigs13825_1_1 and H_canaliculatus_M_contigs7586_1_1) or (H_canaliculatus_M_contigs23614_2_1 and H_canaliculatus_M_contigs8115_1_2 and H_canaliculatus_M_contigs23614_3_1 and H_canaliculatus_M_contigs60214_1_1 and H_canaliculatus_M_contigs61222_1_1 and H_canaliculatus_M_contigs42396_1_1 and H_canaliculatus_M_contigs33986_1_1) or (H_canaliculatus_M_contigs23614_3_1) or (H_canaliculatus_M_contigs61222_1_1) or (H_canaliculatus_M_contigs44466_1_1) or (H_canaliculatus_M_contigs23614_2_1 and H_canaliculatus_M_contigs23614_3_1 and H_canaliculatus_M_contigs60214_1_1 and H_canaliculatus_M_contigs61222_1_1 and H_canaliculatus_M_contigs33986_1_1) or (H_canaliculatus_M_contigs7586_1_1) or (H_canaliculatus_M_contigs11755_1_1)

3. Citrate oxaloacetate-lyase ((pro-3S)-CH2COO- -> acetyl-CoA)
   acetyl-CoA + H2O + oxaloacetate → citrate + coenzyme A + H+  (cytosol)
   Genes: (H_canaliculatus_M_contigs60778_1_1) or (H_canaliculatus_M_contigs169_1_1)

4. phosphoglycerate mutase
   2-phospho-D-glycerate ⇌ 3-phospho-D-glycerate  (cytosol)
   Genes: (H_canaliculatus_M_contigs3350_2_1 and H_canaliculatus_M_contigs23995_1_1) or (H_canaliculatus_M_contigs78443_1_1 and H_canaliculatus_M_contigs28837_1_1 and H_canaliculatus_M_contigs14707_1_1) or (H_canaliculatus_M_contigs11254_1_2) or (H_canaliculatus_M_contigs41425_1_1 and H_canaliculatus_M_contigs43831_1_1) or (H_canaliculatus_M_contigs34011_1_1) or (H_canaliculatus_M_contigs11946_2_1) or (H_canaliculatus_M_contigs27675_1_1) or (H_canaliculatus_M_contigs11892_1_1) or (H_canaliculatus_M_contigs7398_1_1) or (H_canaliculatus_M_contigs52991_1_1 and H_canaliculatus_M_contigs57855_1_1) or (H_canaliculatus_M_contigs41425_1_1) or (H_canaliculatus_M_contigs78397_1_1)

5. IDH (ambiguous)
   D-threo-isocitrate + NADP+ ⇌ 2-oxoglutarate + CO2 + NADPH  (cytosol)
   Genes: (H_canaliculatus_M_contigs14219_2_1 and H_canaliculatus_M_contigs6009_1_2) or (H_canaliculatus_M_contigs14219_2_1) or (H_canaliculatus_M_contigs6009_1_2) or (H_canaliculatus_M_contigs78215_1_1) or (H_canaliculatus_M_contigs60311_1_1) or (H_canaliculatus_M_contigs46984_1_1)

Subsystem: ethylene biosynthesis V (engineered)